XMP biosynthesis via de novo pathway in Thermoanaerobacter pseudethanolicus ATCC 33223

Class: Purine metabolism. Proteins placed by automatic annotation (unreviewed entries).

Sub-pathway: XMP from IMP
Step 1 of 1: IMP dehydrogenase (EC 1.1.1.205). Genes: guaB (Teth39_1720, B0KBR2)
  IMP + NAD(+) + H2O = XMP + NADH + H(+) [RHEA:11708]
